Aromatic Compound degradation in Neptunomonas antarctica S3 22
Subsystem of EMBL GEMs Neptunomonas antarctica S3 22, a genome-scale metabolic model of Neptunomonas antarctica S3 22. It holds 4 reactions and 1 gene.
The model file names no subsystems; reactions are grouped by the subsystem or pathway that their identifiers have in BiGG, VMH, KEGG or MetaCyc, so a group may be only a fragment of its pathway.

reaction | equation | compartment | EC | gene rule | PMID
BSCT: Benzoylsuccinyl-CoA thiolase | CoA + 4 H+ + O-Succinylbenzoyl-CoA <-> Succinyl-CoA + Benzoyl-CoA | cytosol | - | - | -
SUCBZT1: Succinyl:benzoate CoA transferase | 4 H+ + Succinyl-CoA + Benzoate <-> Succinate + Benzoyl-CoA | cytosol | - | - | -
BZDH: Benzaldehyde dehydrogenase | H2O + NAD+ + Benzaldehyde -> 2 H+ + NADH + Benzoate | cytosol | 1.2.1.29 | WP_054342101.1 | -
VNDH_2: VNDH 2 | H2O + NAD+ + 4-Hydroxybenzaldehyde -> 4-Hydroxybenzoate + 2 H+ + NADH | cytosol | 1.2.1.64 | WP_054342101.1 | -